EMBL GEMs Nocardia acidivorans NBRC 108247: Other Amino Acid Metabolism
Organism: Nocardia acidivorans NBRC 108247
3 reactions and 4 genes.
The model file names no subsystems; reactions are grouped by the subsystem or pathway that their identifiers have in BiGG, VMH, KEGG or MetaCyc, so a group may be only a fragment of its pathway.

- H2O + Acetamide -> Acetate + Ammonium in the cytosol. Amidase (EC 3.5.1.4), encoded by WP_067574292.1.
- Choline + Nicotinamide adenine dinucleotide -> Betaine aldehyde + H+ + Nicotinamide adenine dinucleotide - reduced in the cytosol. Choline dehydrogenase (EC 1.1.1.1), encoded by WP_067569395.1 or WP_067571454.1 or WP_084515268.1.
- H+ + Ammonium hydroxide <-> H2O + Ammonium in the cytosol. NH4OH dissociation, no gene assigned.

Genes: WP_067574292.1, WP_067569395.1, WP_067571454.1, WP_084515268.1